Organism: Ramlibacter pinisoli. Proteins placed by automatic annotation (unreviewed entries).

Member: cytochrome-c oxidase (EC 7.1.1.9). Genes: ctaD (GON04_11410, A0A6N8IT06), ccoN (GON04_18750, A0A6N8IWZ4)
  4 Fe(II)-[cytochrome c] + O2 + 8 H(+)(in) = 4 Fe(III)-[cytochrome c] + 2 H2O + 4 H(+)(out) [RHEA:11436]
Other members. Genes: ccoP (GON04_18735, A0A6N8IWZ5)

Pathway: oxidative phosphorylation (energy metabolism) in Ramlibacter pinisoli.
